Organism: Panicum hallii
Source: MapMan bin assignment (PLAZA 5.0)

Genes assigned to this bin (1):
- Pahal.7G098100

MapMan bin: RNA processing > RNA modification > tRNA methylation > TRM6-TRM61 tRNA adenosine-methyltransferase complex > component TRM61
Identifier: 16.5.7.1.1
Parent bin: RNA processing > RNA modification > tRNA methylation > TRM6-TRM61 tRNA adenosine-methyltransferase complex
